Organism: Cyanidioschyzon merolae
Source: MapMan bin assignment (Mercator4 X4, Ensembl Plants 39)

Genes assigned to this bin (1):
- CYME_CMR083C (similar to NADH:ubiquinone oxidoreductase b17.2 subunit)

MapMan bin: Cellular respiration > oxidative phosphorylation > NADH dehydrogenase complex > non-core components > alpha subcomplex > NDUFA12 component
Identifier: 2.4.1.4.1.6
Parent bin: Cellular respiration > oxidative phosphorylation > NADH dehydrogenase complex > non-core components > alpha subcomplex
